Gut microbiome atlas model msp_0675: genome-scale metabolic model of Sutterella sp. CAG:521 (metagenomic species pangenome msp_0675)
An automatically built model of a metagenomic species pangenome from the Human Gut Microbiome Atlas. It has no gene rules.

The model has 1453 reactions, 1492 metabolites and 0 genes. Metabolites by compartment: cytosol 1350, boundary 141, extracellularC 1.
The model file names no subsystems; reactions are grouped by the subsystem or pathway that their identifiers have in BiGG, VMH, KEGG or MetaCyc, so a group may be only a fragment of its pathway.

Subsystems (reactions, genes):
- Reactions with no subsystem: 436, 0
- Transport: 152, 0
- Exchange and demand reactions: 133, 0
- Purine metabolism: 66, 0
- Fatty acid biosynthesis: 47, 0
- Pyrimidine metabolism: 33, 0
- Arginine and proline metabolism: 24, 0
- Cysteine and methionine metabolism: 24, 0
- Glycine, serine and threonine metabolism: 20, 0
- Nicotinate and nicotinamide metabolism: 17, 0
- Lipopolysaccharide biosynthesis: 17, 0
- Aminoacyl-tRNA biosynthesis: 17, 0
- Alanine, aspartate and glutamate metabolism: 16, 0
- Terpenoid backbone biosynthesis: 16, 0
- Phenylalanine, tyrosine and tryptophan biosynthesis: 15, 0
- Ubiquinone and other terpenoid-quinone biosynthesis: 15, 0
- Porphyrin and chlorophyll metabolism: 14, 0
- Glycolysis / Gluconeogenesis: 14, 0
- Histidine metabolism: 14, 0
- Folate biosynthesis: 13, 0
- Glycerophospholipid metabolism: 13, 0
- One carbon pool by folate: 13, 0
- Amino sugar and nucleotide sugar metabolism: 12, 0
- Lysine biosynthesis: 11, 0
- Galactose metabolism: 10, 0
- Glyoxylate and dicarboxylate metabolism: 9, 0
- Starch and sucrose metabolism: 9, 0
- Riboflavin metabolism: 9, 0
- Thiamine metabolism: 9, 0
- Pentose phosphate pathway: 9, 0
- Pantothenate and CoA biosynthesis: 8, 0
- Pyruvate metabolism: 8, 0
- Propanoate metabolism: 7, 0
- Tryptophan metabolism: 7, 0
- Valine, leucine and isoleucine biosynthesis: 7, 0
- Glycerolipid metabolism: 7, 0
- Cyanoamino acid metabolism: 7, 0
- Peptidoglycan biosynthesis: 7, 0
- Glutathione metabolism: 6, 0
- Phenylpropanoid biosynthesis: 6, 0
- Fatty acid elongation: 6, 0
- Vitamin B6 metabolism: 5, 0
- Citrate cycle (TCA cycle): 5, 0
- Phenylalanine metabolism: 5, 0
- beta-Alanine metabolism: 5, 0
- Biotin metabolism: 5, 0
- Streptomycin biosynthesis: 5, 0
- Aminobenzoate degradation: 5, 0
- Chloroalkane and chloroalkene degradation: 5, 0
- Drug metabolism - other enzymes: 5, 0
- Nitrogen metabolism: 4, 0
- Methane metabolism: 4, 0
- D-Glutamine and D-glutamate metabolism: 4, 0
- Pentose and glucuronate interconversions: 4, 0
- Fructose and mannose metabolism: 4, 0
- Primary bile acid biosynthesis: 4, 0
- Valine, leucine and isoleucine degradation: 4, 0
- Limonene and pinene degradation: 4, 0
- Drug metabolism - cytochrome P450: 4, 0
- Taurine and hypotaurine metabolism: 3, 0
- Sulfur metabolism: 3, 0
- Benzoate degradation: 3, 0
- Sphingolipid metabolism: 3, 0
- Butanoate metabolism: 3, 0
- Styrene degradation: 3, 0
- alpha-Linolenic acid metabolism: 3, 0
- Nitrotoluene degradation: 3, 0
- D-Alanine metabolism: 2, 0
- Phosphonate and phosphinate metabolism: 2, 0
- Carbon fixation in photosynthetic organisms: 2, 0
- Tyrosine metabolism: 2, 0
- Inositol phosphate metabolism: 2, 0
- Polycyclic aromatic hydrocarbon degradation: 2, 0
- Fatty Acid Degradation: 2, 0
- Lysine degradation: 2, 0
- Steroid biosynthesis: 2, 0
- Selenocompound metabolism: 2, 0
- Naphthalene degradation: 2, 0
- adenosylcobalamin biosynthesis II (aerobic): 2, 0
- tetrahydropteridine recycling: 2, 0
- superpathway of fatty acid biosynthesis II (plant): 2, 0
- (aminomethyl)phosphonate degradation: 1, 0
- superoxide radicals degradation: 1, 0
- superpathway of chorismate metabolism: 1, 0
- S-methyl-5-thio-alpha-D-ribose 1-phosphate degradation II: 1, 0
- Synthesis and degradation of ketone bodies: 1, 0
- superpathway of (Kdo)2-lipid A biosynthesis: 1, 0
- Retinol metabolism: 1, 0
- C5-Branched dibasic acid metabolism: 1, 0
- L-lysine biosynthesis I: 1, 0
- Polyketide sugar unit biosynthesis: 1, 0
- Ascorbate and aldarate metabolism: 1, 0
- superpathway of seleno-compound metabolism: 1, 0
- Caprolactam degradation: 1, 0
- arachidonate metabolites biosynthesis: 1, 0
- D-Arginine and D-ornithine metabolism: 1, 0
- enterobacterial common antigen biosynthesis: 1, 0
- lactose degradation II: 1, 0
- Chlorocyclohexane and chlorobenzene degradation: 1, 0
- unsaturated, even numbered fatty acid beta-oxidation: 1, 0
- Biosynthesis of ansamycins: 1, 0
- Metabolism of xenobiotics by cytochrome P450: 1, 0
- long-chain fatty acid activation: 1, 0
- N-Glycan biosynthesis: 1, 0
- Ether lipid metabolism: 1, 0
- Glycosphingolipid biosynthesis - ganglio series: 1, 0
- Biosynthesis of unsaturated fatty acids: 1, 0
- Geraniol degradation: 1, 0
- heptadecane biosynthesis: 1, 0
- 9-decynoate biosynthesis: 1, 0
- superpathway of cytosolic glycolysis (plants), pyruvate dehydrogenase and TCA cycle: 1, 0
- palmitate biosynthesis I (animals and fungi): 1, 0
- spermine and spermidine degradation I: 1, 0
- fructoselysine and psicoselysine degradation: 1, 0
- Arachidonic acid metabolism: 1, 0
- ketogluconate metabolism: 1, 0
- ATP biosynthesis: 1, 0
- L-leucine degradation I: 1, 0

Biomass reaction Biomass_Bacteria: 54.613 H2O + 59.98 ATP + 0.001787 NAD + 4.5e-05 NADH + 0.000335 NADPH + 0.000112 NADP + 0.000168 CoA + 0.01128 NH3 + 0.000223 FAD + 0.000223 Pyridoxal phosphate + 0.000223 S-Adenosyl-L-methionine + 0.000279 Acetyl-CoA + 0.2557 L-Glutamate + 0.000223 Heme + 0.003008 Mn2+ + 0.5953 Glycine + 0.003008 Zn2+ + 0.4991 L-Alanine + 0.2091 GTP + 0.3334 L-Lysine + 0.2342 L-Aspartate + 0.000223 GSH + 0.00376 Sulfate + 0.2874 L-Arginine + 0.1298 CTP + 0.2557 L-Glutamine + 0.2097 L-Serine + 0.000223 TPP + 0.003008 Cu2+ + 0.1493 L-Methionine + 0.1401 UTP + 0.004512 Ca2+ + 0.05523 L-Tryptophan + 0.18 L-Phenylalanine + 0.134 L-Tyrosine + 3.1e-05 Malonyl-CoA + 9.8e-05 Succinyl-CoA + 0.08899 L-Cysteine + 0.000223 Tetrahydrofolate + 0.004512 Cl- + 0.4378 L-Leucine + 0.02481 dATP + 0.03327 Putrescine + 0.0921 L-Histidine + 0.000223 5-10-Methylenetetrahydrofolate + 0.2148 L-Proline + 0.2342 L-Asparagine + 0.003008 Co2+ + 0.4119 L-Valine + 0.2465 L-Threonine + 0.000223 10-Formyltetrahydrofolate + 0.000223 Chorismate + 0.000223 Riboflavin + 0.02561 dGTP + 0.007519 Mg + 0.006744 Spermidine + 0.2823 L-Isoleucine + 0.000223 5-Methyltetrahydrofolate + 0.02561 dCTP + 0.02481 TTP + 0.000223 Siroheme + 5.5e-05 Bactoprenyl diphosphate + 0.006767 Fe2+ + 0.006767 fe3 + 0.001345 two linked disacharide tripeptide murein units (uncrosslinked, middle of chain) + 0.000605 two disacharide linked murein units, tripeptide crosslinked tetrapeptide (A2pm->D-ala) (middle of chain) + 0.005381 two linked disacharide tetrapeptide murein units (uncrosslinked, middle of chain) + 0.005448 two disacharide linked murein units, tetrapeptide corsslinked tetrapeptide (A2pm->D-ala) (middle of chain) + 0.000673 three disacharide linked murein units (tetrapeptide crosslinked tetrapeptide (A2pm->D-ala) & tetrapeptide corsslinked tetrapeptide (A2pm->D-ala)) (middle of chain) => 59.81 ADP + 58.8062 Phosphate + 0.7498 PPi + 59.81 H+ + Biomass